Organism: Williopsis jadinii. Proteins placed by automatic annotation (unreviewed entries).

Sub-pathway: L-alanine and anthranilate from L-kynurenine
Step 1 of 1: kynureninase (EC 3.7.1.3). Genes: BNA5 (CYBJADRAFT_149679, A0A0H5C5F8)
  3-hydroxy-L-kynurenine + H2O = 3-hydroxyanthranilate + L-alanine + H(+) [RHEA:25143]
  L-kynurenine + H2O = anthranilate + L-alanine + H(+) [RHEA:16813]

Pathway: L-kynurenine degradation (amino-acid degradation) in Williopsis jadinii.
